Pyrimidine metabolism - Collinsella stercoris
KEGG pathway cstc00240
Organism: Collinsella stercoris (Prokaryotes > Bacteria > Actinomycetota > Collinsella)
Derived from the reference map by orthology, which does not show that the pathway is active here.
Class: Metabolism > Nucleotide metabolism

[Pyrimidine deoxyribonucleotide biosynthesis, UDP => dTTP (module M00938, complete in this genome)]
1) UDP => dUDP. dUDP + Thioredoxin disulfide + H2O <=> Thioredoxin + UDP (R02018, EC 1.17.4.1). Catalysed by ribonucleoside-diphosphate reductase alpha chain: LK434_09710; ribonucleoside-diphosphate reductase beta chain: LK434_09705.
2) dUDP <=> dUTP. ATP + dUDP <=> ADP + dUTP (R02331, EC 2.7.4.6). Catalysed by nucleoside-diphosphate kinase: ndk (LK434_04740).
3) dUTP => dUMP. dUTP + H2O <=> dUMP + Diphosphate (R02100, EC 3.6.1.23). Catalysed by dUTP diphosphatase: dut (LK434_03455), dut (LK434_08670).
4) dUMP => dTMP. dUMP + 5,10-Methylenetetrahydrofolate <=> Dihydrofolate + dTMP (R02101, EC 2.1.1.45). Catalysed by thymidylate synthase: thyA (LK434_03175).
5) dTMP => dTDP. ATP + dTMP <=> ADP + dTDP (R02094, EC 2.7.4.9). Catalysed by dTMP kinase: tmk (LK434_06455).
6) dTDP <=> dTTP. ATP + dTDP <=> ADP + dTTP (R02093, EC 2.7.4.6). Catalysed by nucleoside-diphosphate kinase: ndk.

[Pyrimidine ribonucleotide biosynthesis, UMP => UDP/UTP,CDP/CTP (module M00052, complete in this genome)]
1) UMP <=> UDP. ATP + UMP <=> ADP + UDP (R00158, EC 2.7.4.22). Catalysed by uridylate kinase: pyrH (LK434_03255).
2) UDP <=> UTP. ATP + UDP <=> ADP + UTP (R00156, EC 2.7.4.6). Catalysed by nucleoside-diphosphate kinase: ndk.
3) UTP => CTP. ATP + UTP + Ammonia <=> ADP + Orthophosphate + CTP (R00571, EC 6.3.4.2). Catalysed by CTP synthase: LK434_01540. Alternatively: ATP + UTP + L-Glutamine + H2O <=> ADP + Orthophosphate + CTP + L-Glutamate (R00573, EC 6.3.4.2). Catalysed by CTP synthase: LK434_01540.
4) CTP <=> CDP. ATP + CDP <=> ADP + CTP (R00570, EC 2.7.4.6). Catalysed by nucleoside-diphosphate kinase: ndk.

[Deoxyribonucleotide biosynthesis, ADP/GDP/CDP/UDP => dATP/dGTP/dCTP/dUTP (module M00053, complete in this genome)]
1) ADP => dADP. dADP + Thioredoxin disulfide + H2O <=> Thioredoxin + ADP (R02017, EC 1.17.4.1). Catalysed by ribonucleoside-diphosphate reductase alpha chain: LK434_09710; ribonucleoside-diphosphate reductase beta chain: LK434_09705.
2) dADP => dATP. ATP + dADP <=> ADP + dATP (R01137, EC 2.7.4.6). Catalysed by nucleoside-diphosphate kinase: ndk.
3) New starting compound: GDP => dGDP. dGDP + Thioredoxin disulfide + H2O <=> GDP + Thioredoxin (R02019, EC 1.17.4.1). Catalysed by ribonucleoside-diphosphate reductase alpha chain: LK434_09710; ribonucleoside-diphosphate reductase beta chain: LK434_09705.
4) dGDP => dGTP. ATP + dGDP <=> ADP + dGTP (R01857, EC 2.7.4.6). Catalysed by nucleoside-diphosphate kinase: ndk.
5) New starting compound: CDP => dCDP. dCDP + Thioredoxin disulfide + H2O <=> Thioredoxin + CDP (R02024, EC 1.17.4.1). Catalysed by ribonucleoside-diphosphate reductase alpha chain: LK434_09710; ribonucleoside-diphosphate reductase beta chain: LK434_09705.
6) dCDP <=> dCTP. ATP + dCDP <=> ADP + dCTP (R02326, EC 2.7.4.6). Catalysed by nucleoside-diphosphate kinase: ndk.
7) New starting compound: UDP => dUDP. Reaction R02018 (LK434_09710, LK434_09705), as in step 1 of module M00938.
8) dUDP <=> dUTP. Reaction R02331 (ndk), as in step 2 of module M00938.

[De novo pyrimidine biosynthesis, glutamine (+ PRPP) => UMP (module M00051, partly present)]
1) L-Glutamine => Carbamoyl phosphate. 2 ATP + L-Glutamine + HCO3- + H2O <=> 2 ADP + Orthophosphate + L-Glutamate + Carbamoyl phosphate (R00575, EC 6.3.5.5). Catalysed by carbamoyl-phosphate synthase large subunit: carB (LK434_08910); carbamoyl-phosphate synthase small subunit: carA (LK434_08905).
2) Carbamoyl phosphate => N-Carbamoyl-L-aspartate. Carbamoyl phosphate + L-Aspartate <=> Orthophosphate + N-Carbamoyl-L-aspartate (R01397, EC 2.1.3.2). Catalysed by aspartate carbamoyltransferase catalytic subunit: LK434_02270.
3) N-Carbamoyl-L-aspartate <=> (S)-Dihydroorotate. (S)-Dihydroorotate + H2O <=> N-Carbamoyl-L-aspartate (R01993, EC 3.5.2.3). Catalysed by dihydroorotase: LK434_02275.
4) (S)-Dihydroorotate <=> Orotate. (S)-Dihydroorotate + NAD+ <=> Orotate + H+ + NADH (R01869, EC 1.3.1.14). Catalysed by dihydroorotate dehydrogenase electron transfer subunit: LK434_02280; dihydroorotate dehydrogenase (NAD+) catalytic subunit: LK434_02285.
5) Orotate + 5-Phospho-alpha-D-ribose 1-diphosphate <=> Orotidine 5'-phosphate. Orotidine 5'-phosphate + Diphosphate <=> Orotate + 5-Phospho-alpha-D-ribose 1-diphosphate (R01870, EC 2.4.2.10). Catalysed by orotate phosphoribosyltransferase: pyrE (LK434_09545).
6) Orotidine 5'-phosphate => UMP. Orotidine 5'-phosphate <=> UMP + CO2 (R00965, EC 4.1.1.23). Catalysed by orotidine-5'-phosphate decarboxylase: pyrF (LK434_02290).

[Further reactions]
  Uracil => UMP. UMP + Diphosphate <=> Uracil + 5-Phospho-alpha-D-ribose 1-diphosphate (R00966, EC 2.4.2.9). Catalysed by uracil phosphoribosyltransferase: upp (LK434_09030); pyrimidine operon attenuation protein / uracil phosphoribosyltransferase: pyrR (LK434_02265).
  Uridine <=> Uracil. Uridine + Orthophosphate <=> Uracil + alpha-D-Ribose 1-phosphate (R01876, EC 2.4.2.2). Catalysed by pyrimidine-nucleoside phosphorylase: LK434_07000.
  dUMP => dUDP. ATP + dUMP <=> ADP + dUDP (R02098, EC 2.7.4.9). Catalysed by dTMP kinase: tmk.
  Deoxyuridine <=> Uracil. Deoxyuridine + Orthophosphate <=> Uracil + 2-Deoxy-D-ribose 1-phosphate (R02484, EC 2.4.2.2). Catalysed by pyrimidine-nucleoside phosphorylase: LK434_07000.
  Thymidine <=> Thymine + 2-Deoxy-D-ribose 1-phosphate. Thymidine + Orthophosphate <=> Thymine + 2-Deoxy-D-ribose 1-phosphate (R01570, EC 2.4.2.2). Catalysed by pyrimidine-nucleoside phosphorylase: LK434_07000.
  dTTP => dTMP. dTTP + H2O <=> dTMP + Diphosphate (R11323, EC 3.6.1.-). Catalysed by nucleoside triphosphate pyrophosphatase: LK434_03950.
  UTP => UMP. UTP + H2O <=> UMP + Diphosphate (R00662, EC 3.6.1.-). Catalysed by nucleoside triphosphate pyrophosphatase: LK434_03950.
  UTP => dUTP. UTP + Formate <=> dUTP + CO2 + H2O (R11635, EC 1.1.98.6). Catalysed by ribonucleoside-triphosphate reductase (formate): nrdD (LK434_01045).
  CTP => CMP. CTP + H2O <=> CMP + Diphosphate (R00515, EC 3.6.1.-). Catalysed by nucleoside triphosphate pyrophosphatase: LK434_03950.
  Cytosine <=> Cytidine. Cytidine + Orthophosphate <=> Cytosine + alpha-D-Ribose 1-phosphate (R02296, EC 2.4.2.2). Catalysed by pyrimidine-nucleoside phosphorylase: LK434_07000.
  CMP <=> CDP. ATP + CMP <=> ADP + CDP (R00512, EC 2.7.4.25). Catalysed by CMP/dCMP kinase: cmk (LK434_03345).
  dCMP => dUMP. dCMP + H2O <=> dUMP + Ammonia (R01663, EC 3.5.4.12). Catalysed by dCMP deaminase: LK434_02510.
  dCMP <=> dCDP. ATP + dCMP <=> ADP + dCDP (R01665, EC 2.7.4.25). Catalysed by CMP/dCMP kinase: cmk.
  2'-Deoxy-5-hydroxymethylcytidine-5'-diphosphate => 2'-Deoxy-5-hydroxymethylcytidine-5'-triphosphate. 2'-Deoxy-5-hydroxymethylcytidine-5'-diphosphate + ATP <=> 2'-Deoxy-5-hydroxymethylcytidine-5'-triphosphate + ADP (R00139, EC 2.7.4.6). Catalysed by nucleoside-diphosphate kinase: ndk.
  Deoxycytidine => Deoxyuridine. Deoxycytidine + H2O <=> Deoxyuridine + Ammonia (R02485, EC 3.5.4.5). Catalysed by cytidine deaminase: LK434_06995.
  Cytidine => Uridine. Cytidine + H2O <=> Uridine + Ammonia (R01878, EC 3.5.4.5). Catalysed by cytidine deaminase: LK434_06995.
  CTP => dCTP. CTP + Formate <=> dCTP + CO2 + H2O (R11636, EC 1.1.98.6). Catalysed by ribonucleoside-triphosphate reductase (formate): nrdD.

[Modules complete in this genome]
  Pyrimidine ribonucleotide biosynthesis, UMP => UDP/UTP,CDP/CTP (M00052)
  Deoxyribonucleotide biosynthesis, ADP/GDP/CDP/UDP => dATP/dGTP/dCTP/dUTP (M00053)
  Pyrimidine deoxyribonucleotide biosynthesis, UDP => dTTP (M00938)
